A KEGG organism pathway
Organism: Ostrinia furnacalis (Asian corn borer) (Eukaryotes > Animals > Insects > Lepidoptera)
The steps and any description are KEGG's general ones. This genome's genes are matched to them by orthology.

Genes:
* Ogg1 (114363742): N-glycosylase/DNA lyase [K03660; EC 3.2.2.-, 4.2.99.18]
* 114365872: single-strand selective monofunctional uracil DNA glycosylase-like isoform X1 [K10800; EC 3.2.2.-]
* 114354812: DNA-(apurinic or apyrimidinic site) lyase [K10771; EC 3.1.11.2]
* 114360685: uncharacterized protein F21D5.5-like [K08073; EC 3.1.3.32, 2.7.1.78]
* gkt (114360408): probable tyrosyl-DNA phosphodiesterase isoform X1 [K10862; EC 3.1.4.-]
* 114363019: DNA polymerase beta-like [K02330; EC 2.7.7.7, 4.2.99.-]
* 114353187: high mobility group protein DSP1-like isoform X1 [K10802]
* Parp1 (114353339): poly [ADP-ribose] polymerase [K24070; EC 2.4.2.30]
* 114361071: LOW QUALITY PROTEIN: poly [ADP-ribose] polymerase 1-like [K24070; EC 2.4.2.30]
* 114350731: uncharacterized protein LOC114350731 isoform X1 [K07759; EC 3.2.1.143]
* Parg (114358186): poly(ADP-ribose) glycohydrolase-like isoform X1 [K07759; EC 3.2.1.143]
* Aptx (114361662): aprataxin [K10863; EC 3.6.1.70, 3.6.1.71, 3.6.1.72]
* XRCC1 (114358732): DNA repair protein XRCC1-like [K10803]
* tam (114355997): DNA polymerase subunit gamma-1, mitochondrial [K02332; EC 2.7.7.7]
* DNApol-gamma35 (114362329): DNA polymerase subunit gamma-2, mitochondrial [K02333]
* DNAlig3 (114365946): DNA ligase 3 isoform X1 [K10776; EC 6.5.1.1]
* PolD1 (114365302): DNA polymerase delta catalytic subunit [K02327; EC 2.7.7.7]
* PolD2 (114366266): DNA polymerase delta small subunit [K02328]
* 114360206: DNA polymerase delta subunit 3 [K03504]
* DNApol-epsilon58 (114358240): DNA polymerase epsilon subunit 2 [K02325; EC 2.7.7.7]
* Chrac-14 (114351895): DNA polymerase epsilon subunit 3 [K02326; EC 2.7.7.7]
* PolE4 (114354276): DNA polymerase epsilon subunit 4 [K03506; EC 2.7.7.7]
* Pcna (114363354): proliferating cell nuclear antigen [K04802]
* Gnf1 (114350935): replication factor C subunit 1 isoform X1 [K10754]
* 114355748: replication factor C subunit 4 [K10755]
* RfC4 (114358904): replication factor C subunit 2 [K10755]
* RfC3 (114360964): ras-related protein Rab-28 isoform X1 [K10756]
* RfC38 (114365443): replication factor C subunit 3 [K10756]
* Fen1 (114356759): flap endonuclease 1 isoform X1 [K04799; EC 3.1.-.-]
* 114359125: uncharacterized protein LOC114359125 [K01246; EC 3.2.2.20]

Name of this pathway: Base excision repair - Ostrinia furnacalis (Asian corn borer)
KEGG pathway ofu03410
Class: Genetic Information Processing > Replication and repair

Base excision repair (BER) is the predominant DNA damage repair pathway for the processing of small base lesions, derived from oxidation and alkylation damages. BER is normally defined as DNA repair initiated by lesion-specific DNA glycosylases and completed by either of the two sub-pathways: short-patch BER where only one nucleotide is replaced and long-patch BER where 2-13 nucleotides are replaced. Each sub-pathway of BER relies on the formation of protein complexes that assemble at the site of the DNA lesion and facilitate repair in a coordinated fashion. This process of complex formation appears to provide an increase in specificity and efficiency to the BER pathway, thereby facilitating the maintenance of genome integrity by preventing the accumulation of highly toxic repair intermediates.
